Riboflavin biosynthesis in Neolewinella aurantiaca

Class: Cofactor biosynthesis. Proteins placed by automatic annotation (unreviewed entries).

Sub-pathway: 2-hydroxy-3-oxobutyl phosphate from D-ribulose 5-phosphate
Step 1 of 1: 3,4-dihydroxy-2-butanone-4-phosphate synthase (EC 4.1.99.12). Genes: ribB (FUA23_00515, A0A5C7FY03)
  D-ribulose 5-phosphate = (2S)-2-hydroxy-3-oxobutyl phosphate + formate + H(+) [RHEA:18457]

Sub-pathway: 5-amino-6-(D-ribitylamino)uracil from GTP
Step 1 of 4: GTP cyclohydrolase II (EC 3.5.4.25). Genes: ribA (FUA23_15030, A0A5C7FS58)
  GTP + 4 H2O = 2,5-diamino-6-hydroxy-4-(5-phosphoribosylamino)-pyrimidine + formate + 2 phosphate + 3 H(+) [RHEA:23704]
Step 2 of 4: diaminohydroxyphosphoribosylaminopyrimidine deaminase (EC 3.5.4.26); 5-amino-6-(5-phosphoribosylamino)uracil reductase (EC 1.1.1.193). Genes: ribD (FUA23_02240, A0A5C7FXM8)
  2,5-diamino-6-hydroxy-4-(5-phosphoribosylamino)-pyrimidine + H2O + H(+) = 5-amino-6-(5-phospho-D-ribosylamino)uracil + NH4(+) [RHEA:21868]
  5-amino-6-(5-phospho-D-ribitylamino)uracil + NADP(+) = 5-amino-6-(5-phospho-D-ribosylamino)uracil + NADPH + H(+) [RHEA:17845]

Sub-pathway: riboflavin from 2-hydroxy-3-oxobutyl phosphate and 5-amino-6-(D-ribitylamino)uracil
Step 1 of 2: 6,7-dimethyl-8-ribityllumazine synthase (EC 2.5.1.78). Genes: ribH (FUA23_00705, A0A5C7FK87)
  (2S)-2-hydroxy-3-oxobutyl phosphate + 5-amino-6-(D-ribitylamino)uracil = 6,7-dimethyl-8-(1-D-ribityl)lumazine + phosphate + 2 H2O + H(+) [RHEA:26152]
